Poly(ribitol phosphate) teichoic acid biosynthesis in Vagococcus salmoninarum

Class: Cell wall biogenesis. Proteins placed by automatic annotation (unreviewed entries).

Member: D-ribitol-5-phosphate cytidylyltransferase (EC 2.7.7.40). Genes: tarI (CBF35_06900, A0A429ZR44)
  D-ribitol 5-phosphate + CTP + H(+) = CDP-L-ribitol + diphosphate [RHEA:12456]
Member: ribitol-5-phosphate 2-dehydrogenase (NADP(+)) (EC 1.1.1.405). Genes: tarJ (CBF35_06905, A0A429ZR46)
  D-ribitol 5-phosphate + NADP(+) = D-ribulose 5-phosphate + NADPH + H(+) [RHEA:19921]
